Organism: Zea mays
Source: MapMan bin assignment (MapMan store resource 537)

Mediator (2):
- WHY1 (Single-stranded DNA-binding protein WHY1, chloroplastic)
- LOC100286229 (uncharacterized LOC100286229)

Mediator (6):
LOC100281219, LOC100283480, LOC100283612, LOC100285521, LOC100502189, Zm00001d030757

Holliday junction resolvase (1):
LOC100192759

MapMan bin: Cell division > DNA replication > organelle machinery > DNA recombination
Identifier: 13.1.6.7
Parent bin: Cell division > DNA replication > organelle machinery
Child terms with annotated genes: Cell division > DNA replication > organelle machinery > DNA recombination > recombination mediator (Whirly) (2); Cell division > DNA replication > organelle machinery > DNA recombination > recombination mediator (RAD52) (6); Cell division > DNA replication > organelle machinery > DNA recombination > Holliday junction resolvase (MOC1) (1)
